# External stimuli response > symbiont

Organism: Solanum lycopersicum
Source: MapMan bin assignment (MapMan store resource 539)

External stimuli response > symbiont > common symbiotic signalling pathway (CSSP) (29):
LOC101247422 Solyc03g119800 Solyc09g083260 Rmc Solyc11g071880 LOC101248529 LOC101245353 ERF-H18 Solyc10g080650 Solyc06g069610 LOC101263773 Solyc08g082750 LOC100037503 LOC101261639 LYK10 Solyc07g020870 LOC101245636 ERF-H19 LOC101251144 Solyc10g044900 SYMRK Solyc02g089900 LOC101256430 Solyc01g005630 LOC101249495
LOC101260431 LOC101260397 LOC101246738 Lyk9

External stimuli response > symbiont > arbuscule branching (9):
- Solyc05g053420
- Solyc03g110950
- LOC101268315 (DELLA protein RGL2-like)
- LOC138349168 (AP2-like ethylene-responsive transcription factor At1g16060)
- LOC101259422 (DELLA protein RGL1-like)
- Solyc01g059960
- LOC101261388 (GRAS family protein RAM1-like)
- Solyc06g009610
- Solyc01g079370

External stimuli response > symbiont > lipid biosynthesis (3):
- Solyc05g008570
- LOC101265019 (glycerol-3-phosphate acyltransferase RAM2-like)
- LOC101248744 (glycerol-3-phosphate acyltransferase RAM2)

External stimuli response > symbiont > solute transport (6):
ABCB11 ABCB12 ABCG24 LOC778339 PT4 Solyc01g097430

Identifier: 26.10
Parent bin: External stimuli response
Child terms with annotated genes: External stimuli response > symbiont > common symbiotic signalling pathway (CSSP) (29); External stimuli response > symbiont > arbuscule branching (9); External stimuli response > symbiont > lipid biosynthesis (3); External stimuli response > symbiont > solute transport (6)
